Clusters of the STRING functional association network
Organism: Bradyrhizobium yuanmingense
Each line gives the genes, then the name.

SCB39541.1, SCB39546.1, SCB43669.1, SCB51905.1, SCB51908.1, SCB53734.1 -> Mixed, incl. S-ribosylhomocysteine lyase activity, and Proteasome
sppA, SCB29677.1, SCB29684.1, SCB41541.1, SCB48253.1 -> Electron transporter, transferring electrons within the cyclic electron transport pathway of photosynthesis activity, and Peptidase S49
SCB52136.1, SCB52138.1, SCB52142.1, SCB52144.1, SCB52146.1, SCB52148.1 -> Mostly uncharacterized, incl. pfkB family carbohydrate kinase
tam, SCB10076.1, SCB17618.1, SCB17623.1, SCB17630.1, SCB17643.1, SCB17648.1, SCB17654.1, SCB24257.1, SCB24264.1, SCB28176.1, SCB30272.1, SCB41602.1, SCB44373.1, SCB44376.1, SCB44379.1, SCB46370.1 -> Mixed, incl. Methyltransferase domain, and Methyltransferase domain 25
tam, SCB10076.1, SCB24257.1, SCB24264.1, SCB28176.1, SCB30272.1, SCB41602.1, SCB44373.1, SCB44376.1, SCB44379.1, SCB46370.1 -> Mixed, incl. Cyclopropane-fatty-acyl-phospholipid synthase activity, and Methyltransferase domain 25
SCB24257.1, SCB24264.1, SCB28176.1, SCB30272.1, SCB41602.1, SCB46370.1 -> Mixed, incl. Cyclopropane-fatty-acyl-phospholipid synthase activity, and Methyltransferase domain 25
tam, SCB10076.1, SCB44373.1, SCB44376.1, SCB44379.1 -> Mixed, incl. Short chain dehydrogenase, and Methyltransferase domain 25
atpC, atpD, atpG, atpA, atpH, atpF, atpF-2, atpE, atpB -> ATP synthesis
SCB17618.1, SCB17623.1, SCB17630.1, SCB17643.1, SCB17648.1, SCB17654.1 -> Mixed, incl. Phage Tail Collar Domain, and Acarbose and validamycin biosynthesis
SCB06891.1, SCB08424.1, SCB07020.1, SCB07024.1, SCB11700.1, hemJ, SCB16804.1, SCB20128.1, SCB20496.1, SCB23092.1, SCB23100.1, SCB23105.1, SCB23115.1, SCB23124.1, SCB23149.1, hemH, SCB24073.1, SCB25232.1, SCB25961.1, SCB25967.1, SCB25972.1, SCB25978.1, SCB35062.1, SCB35081.1, SCB37282.1, SCB38795.1, SCB43479.1, hemE, hemF, SCB45613.1, SCB45223.1, SCB45226.1, SCB45233.1, SCB45237.1, cobT, SCB47477.1, SCB47482.1, SCB47486.1, cobB-3, SCB47496.1, SCB47501.1, SCB47505.1, SCB47510.1, SCB47515.1, SCB47520.1, cobH, SCB47527.1, cobN, SCB47536.1, SCB47541.1, SCB47546.1, cobQ, SCB47553.1, cobD, SCB47559.1, cobS, SCB47564.1, SCB50496.1, SCB50979.1, SCB52570.1 -> Tetrapyrrole biosynthetic process, and ABC 3 transport family
SCB08424.1, SCB07020.1, SCB07024.1, SCB11700.1, hemJ, SCB16804.1, SCB20128.1, SCB20496.1, SCB23092.1, SCB23100.1, SCB23105.1, SCB23115.1, SCB23124.1, SCB23149.1, hemH, SCB24073.1, SCB25232.1, SCB37282.1, SCB38795.1, SCB43479.1, hemE, hemF, SCB45613.1, SCB45223.1, SCB45226.1, SCB45233.1, SCB45237.1, cobT, SCB47477.1, SCB47482.1, SCB47486.1, cobB-3, SCB47496.1, SCB47501.1, SCB47505.1, SCB47510.1, SCB47515.1, SCB47520.1, cobH, SCB47527.1, cobN, SCB47536.1, SCB47541.1, SCB47546.1, cobQ, SCB47553.1, cobD, SCB47559.1, cobS, SCB47564.1, SCB50496.1, SCB50979.1, SCB52570.1 -> Tetrapyrrole biosynthetic process, and ABC 3 transport family
SCB11700.1, hemJ, SCB16804.1, SCB20128.1, SCB20496.1, hemH, SCB24073.1, SCB25232.1, SCB37282.1, SCB38795.1, SCB43479.1, hemE, hemF, SCB45613.1, cobT, SCB47477.1, SCB47482.1, SCB47486.1, cobB-3, SCB47496.1, SCB47501.1, SCB47505.1, SCB47510.1, SCB47515.1, SCB47520.1, cobH, SCB47527.1, cobN, SCB47536.1, SCB47541.1, SCB47546.1, cobQ, SCB47553.1, cobD, SCB47559.1, cobS, SCB47564.1, SCB50496.1, SCB50979.1, SCB52570.1 -> Tetrapyrrole biosynthetic process
SCB20496.1, cobT, SCB47477.1, cobB-3, SCB47496.1, SCB47501.1, SCB47505.1, SCB47510.1, SCB47515.1, SCB47520.1, cobH, SCB47527.1, cobN, SCB47536.1, SCB47541.1, SCB47546.1, cobQ, SCB47553.1, cobD, SCB47559.1, cobS, SCB47564.1 -> Cobalamin metabolic process
SCB47477.1, cobB-3, SCB47496.1, SCB47501.1, SCB47505.1, SCB47510.1, SCB47515.1, SCB47520.1, cobH, SCB47527.1, cobN -> Tetrapyrrole methylase, and Cobalamin metabolic process
SCB47477.1, SCB47496.1, SCB47501.1, SCB47505.1, SCB47510.1 -> Tetrapyrrole methylase, and Oxidoreductase activity, acting on the CH-CH group of donors, NAD or NADP as acceptor
SCB47546.1, cobQ, SCB47553.1, cobD, SCB47559.1 -> Cobalamin biosynthesis
SCB11700.1, hemJ, SCB16804.1, SCB20128.1, hemH, SCB24073.1, SCB25232.1, SCB37282.1, SCB38795.1, SCB43479.1, hemE, hemF, SCB45613.1, SCB47486.1, SCB50496.1, SCB50979.1, SCB52570.1 -> Heme biosynthetic process
SCB24073.1, SCB37282.1, SCB43479.1, SCB47486.1, SCB50496.1 -> Siroheme metabolic process, and Uroporphyrinogen-III synthase
hemJ, SCB25232.1, hemE, hemF, SCB50979.1 -> Protoporphyrinogen IX metabolic process
SCB23092.1, SCB23100.1, SCB23105.1, SCB23115.1, SCB23124.1 -> Mixed, incl. ABC 3 transport family, and Zinc chaperone CobW-like, C-terminal
SCB25961.1, SCB25967.1, SCB25972.1, SCB25978.1, SCB35062.1, SCB35081.1 -> Mixed, incl. Amidohydrolase 3, and Zinc chaperone CobW-like, C-terminal
SCB11885.1, SCB12649.1, ku, ku-2, SCB15543.1, nth, SCB16534.1, SCB16771.1, SCB17709.1, SCB19724.1, SCB19730.1, SCB19773.1, SCB19780.1, SCB20460.1, SCB25530.1, SCB25856.1, SCB28333.1, SCB30228.1, SCB31440.1, SCB35570.1, SCB37732.1, SCB40590.1, SCB40675.1, SCB40680.1, SCB41478.1, SCB43894.1, ku-3, SCB49230.1, SCB49233.1, SCB49237.1, SCB49241.1, SCB51101.1, SCB51105.1, SCB51108.1, SCB52272.1, SCB52274.1, SCB52277.1, SCB52280.1, SCB52283.1, SCB52410.1, SCB52413.1, SCB52416.1 -> Mixed, incl. DNA repair, and Nucleotide excision repair
SCB11885.1, SCB12649.1, ku, ku-2, SCB15543.1, nth, SCB16534.1, SCB16771.1, SCB17709.1, SCB19724.1, SCB19730.1, SCB19773.1, SCB19780.1, SCB20460.1, SCB25856.1, SCB28333.1, SCB30228.1, SCB31440.1, SCB35570.1, SCB37732.1, SCB40590.1, SCB40675.1, SCB40680.1, SCB41478.1, SCB43894.1, ku-3, SCB49230.1, SCB49233.1, SCB49237.1, SCB49241.1, SCB51101.1, SCB51105.1, SCB51108.1, SCB52410.1, SCB52413.1, SCB52416.1 -> DNA repair, and Nucleotide excision repair
SCB11885.1, SCB12649.1, ku, ku-2, SCB15543.1, nth, SCB16534.1, SCB16771.1, SCB17709.1, SCB19724.1, SCB19730.1, SCB19773.1, SCB19780.1, SCB20460.1, SCB25856.1, SCB28333.1, SCB30228.1, SCB31440.1, SCB35570.1, SCB37732.1, SCB40590.1, SCB40675.1, SCB40680.1, SCB41478.1, SCB43894.1, ku-3, SCB51105.1, SCB51108.1, SCB52410.1, SCB52413.1, SCB52416.1 -> Mixed, incl. Base excision repair, and Non-homologous end-joining
SCB11885.1, SCB12649.1, ku, ku-2, SCB15543.1, nth, SCB16534.1, SCB16771.1, SCB17709.1, SCB19724.1, SCB19730.1, SCB20460.1, SCB25856.1, SCB30228.1, SCB31440.1, SCB35570.1, SCB40675.1, SCB40680.1, SCB41478.1, SCB43894.1, ku-3, SCB51105.1, SCB51108.1 -> Non-homologous end-joining, and Base excision repair
SCB12649.1, ku, ku-2, SCB15543.1, SCB16771.1, SCB17709.1, SCB25856.1, SCB41478.1, ku-3, SCB51105.1, SCB51108.1 -> Non-homologous end-joining, and DNA ligase (ATP) activity
SCB12649.1, ku, ku-2, SCB41478.1, ku-3 -> Non-homologous end-joining
nth, SCB16534.1, SCB30228.1, SCB35570.1, SCB43894.1 -> AP endonuclease 1, and Helix-hairpin-helix motif
SCB28333.1, SCB37732.1, SCB40590.1, SCB52410.1, SCB52413.1, SCB52416.1 -> HIT domain, and Nucleotide excision repair
SCB25530.1, SCB52272.1, SCB52274.1, SCB52277.1, SCB52280.1, SCB52283.1 -> Mixed, incl. 5-3 exodeoxyribonuclease activity, and AAA domain
SCB07503.1, SCB07509.1, SCB06971.1, SCB11269.1, SCB11275.1, SCB11316.1, SCB15601.1, SCB15731.1, SCB16927.1, SCB17211.1, SCB17269.1, SCB18780.1, SCB19739.1, SCB19901.1, SCB19999.1, SCB20491.1, SCB24960.1, SCB26555.1, SCB29692.1, SCB34755.1, SCB35202.1, SCB35579.1, SCB36312.1, SCB37171.1, SCB39388.1, SCB39583.1, SCB40493.1, SCB41483.1, fliJ, SCB43151.1, SCB43732.1, SCB43737.1, SCB43798.1, SCB45032.1, SCB46389.1, SCB45036.1, SCB45044.1, SCB45072.1, SCB45148.1, SCB45208.1, SCB47975.1 -> Mixed, incl. Porin activity, and Transglutaminase-like cysteine peptidase, predicted
SCB07503.1, SCB07509.1, SCB11269.1, SCB11275.1, SCB11316.1, SCB15601.1, SCB15731.1, SCB17211.1, SCB17269.1, SCB18780.1, SCB19739.1, SCB19901.1, SCB19999.1, SCB20491.1, SCB24960.1, SCB26555.1, SCB29692.1, SCB34755.1, SCB35202.1, SCB35579.1, SCB36312.1, SCB37171.1, SCB39388.1, SCB39583.1, SCB40493.1, SCB41483.1, fliJ, SCB43151.1, SCB43798.1, SCB45032.1, SCB46389.1, SCB45036.1, SCB45044.1, SCB45148.1, SCB45208.1, SCB47975.1 -> Mixed, incl. Porin activity, and Transglutaminase-like cysteine peptidase, predicted
SCB07503.1, SCB07509.1, SCB11269.1, SCB11275.1, SCB11316.1, SCB15601.1, SCB15731.1, SCB17269.1, SCB18780.1, SCB19739.1, SCB19901.1, SCB19999.1, SCB20491.1, SCB24960.1, SCB26555.1, SCB34755.1, SCB35202.1, SCB35579.1, SCB39388.1, SCB39583.1, SCB40493.1, SCB41483.1, fliJ, SCB43151.1, SCB43798.1, SCB45032.1, SCB46389.1, SCB45036.1, SCB45044.1, SCB45148.1, SCB45208.1 -> Mixed, incl. Outer membrane protein beta-barrel domain, and Transglutaminase-like cysteine peptidase, predicted
SCB07503.1, SCB07509.1, SCB11269.1, SCB11275.1, SCB11316.1, SCB15601.1, SCB15731.1, SCB18780.1, SCB19739.1, SCB19901.1, SCB19999.1, SCB20491.1, SCB24960.1, SCB26555.1, SCB34755.1, SCB35202.1, SCB35579.1, SCB39583.1, fliJ, SCB43151.1, SCB46389.1, SCB45148.1, SCB45208.1 -> Mixed, incl. Transglutaminase-like cysteine peptidase, predicted, and Invasion protein B
SCB07503.1, SCB07509.1, SCB11269.1, SCB11275.1, SCB11316.1, SCB15601.1, SCB15731.1, SCB18780.1, SCB19739.1, SCB19901.1, SCB34755.1, SCB35202.1, SCB35579.1, fliJ, SCB43151.1, SCB45208.1 -> Mostly uncharacterized, incl. Invasion protein B, and Protein-tyrosine phosphatase-like
SCB11316.1, SCB15601.1, SCB15731.1, SCB18780.1, SCB19739.1, SCB19901.1, SCB34755.1, SCB35202.1, SCB35579.1, SCB45208.1 -> Mixed, incl. Invasion protein B, and Protein-tyrosine phosphatase-like
SCB18780.1, SCB19901.1, SCB34755.1, SCB35579.1, SCB45208.1 -> Invasion protein B, and Sel1-like repeat
SCB07503.1, SCB07509.1, SCB11269.1, SCB11275.1, fliJ -> Mixed, incl. Domain of unknown function DUF1254, and Domain of unknown function DUF1214
ftsY, SCB15060.1, secF, secD, yajC, secG, yidC, secA, secE, secY, SCB49457.1 -> Protein targeting, and Protein carrier chaperone
ftsY, SCB15060.1, secG, secA, secE, secY -> Protein targeting
